MapMan bin: "Co-factor and vitamine metabolism > ubiquinone;Co-factor and vitamine metabolism > folate and vitamine K
Species: Chlamydomonas reinhardtii
Database: MapMan bin assignment (MapMan 3, JGI v5.5)
Parent bin: Co-factor and vitamine metabolism > ubiquinone;Co-factor and vitamine metabolism
Child terms with annotated genes: "Co-factor and vitamine metabolism > ubiquinone;Co-factor and vitamine metabolism > folate and vitamine K > vitamine K (1)

"Co-factor and vitamine metabolism > ubiquinone;Co-factor and vitamine metabolism > folate and vitamine K > vitamine K (1):
CHLRE_02g084300v5
